Ligand: CD6
Organism: Pan troglodytes

Receptors in cell-cell communication lists:
- ALCAM: listed by ConnectomeDB2025; inferred from the human pair; PMID 26146185
- CD44: listed by ConnectomeDB2025; inferred from the human pair; PMID 37820034